Selenocysteinyl-tRNA(Sec) biosynthesis in Microvirga lupini

Class: Aminoacyl-tRNA biosynthesis. Proteins placed by automatic annotation (unreviewed entries).

Sub-pathway: L-seryl-tRNA(Sec) from L-serine and tRNA(Sec)
Step 1 of 1: serine--tRNA ligase (EC 6.1.1.11). Genes: serS (FHR70_003633, A0A7W4VNR3)
  tRNA(Ser) + L-serine + ATP = L-seryl-tRNA(Ser) + AMP + diphosphate + H(+) [RHEA:12292]
  tRNA(Sec) + L-serine + ATP = L-seryl-tRNA(Sec) + AMP + diphosphate + H(+) [RHEA:42580]
